Organism: Pseudonocardia thermophila. Proteins placed by automatic annotation (unreviewed entries).

Sub-pathway: FAD from FMN
Step 1 of 1: FAD synthase (EC 2.7.7.2); riboflavin kinase (EC 2.7.1.26). Genes: SAMN05443637_12312 (A0A1M6ZAR7)
  FMN + ATP + H(+) = FAD + diphosphate [RHEA:17237]
  riboflavin + ATP = FMN + ADP + H(+) [RHEA:14357]

Pathway: FAD biosynthesis (cofactor biosynthesis) in Pseudonocardia thermophila.
